Organism: Clavibacter sepedonicus. Proteins placed by automatic annotation (unreviewed entries).

Other members. Genes: CMS2336 (B0RGL5)

Pathway: protein glycosylation (protein modification) in Clavibacter sepedonicus.
